Organism: Tannerella forsythia
Category: Metabolite Pathway / Metabolic
Propagated by homology from SMP0000810

Summary
L-alanine is an essential component of proteins and peptidoglycan. The latter also contains about three molecules of D-alanine for every L-alanine. Only about 10 percent of the total alanine synthesized flows into peptidoglycan.There are at least 3 ways to begin the biosynthesis of alanine. The first method for alanine biosynthesis begins with L-cysteine produced from L-cysteine biosynthesis pathway. L-cysteine reacts with an [L-cysteine desulfurase] L-cysteine persulfide through a cysteine desulfurase resulting in a release of [L-cysteine desulfurase] l-cysteine persulfide and L-alanine. The second method starts with pyruvic acid reacting with L-glutamic acid through a glutamate-pyruvate aminotransferase resulting in a oxoglutaric acid and L-alanine. The third method starts with L-glutamic acid interacting with Alpha-ketoisovaleric acid through a valine transaminase resulting in an oxoglutaric acid and L-valine. L-valine reacts with pyruvic acid through a valine-pyruvate aminotransferase resulting Alpha-ketoisovaleric acid and L-alanine. This first step of the pathway, which can be catalyzed by either of two racemases (biosynthetic or catabolic), also serves an essential role in biosynthesis because its product, D-alanine, is an essential component of cell wall peptidoglycan (murein). D-alanine is metabolized by an ATP driven D-alanine ligase A and B resulting in D-alanyl-D-alanine. This product is incorporated into the peptidoglycan biosynthesis. L-alanine is metabolized with alanine racemase, either catabolic or metabolic resulting in a D-alanine. This compound reacts with water and a quinone through a D-amino acid dehydrogenase resulting in Pyruvic acid, hydroquinone and ammonium, thus entering the central metabolism and thereby can serve as a total source of carbon and energy. The role of the dadX racemase is degradative and dadX racemase can be induced by alanine and is subject to catabolite repression.

Compounds and other labels in the diagram
Adenosine diphosphate; Adenosine triphosphate; Ammonium; an [L-cysteine desulfurase] L-cysteine persulfide; D-Alanine; D-Alanyl-D-alanine; Hydroquinone; L-Alanine; L-Cysteine;  L-Glutamate; L-Glutamic acid; L-Valine; Oxoglutaric acid; Phosphate; Pyruvic acid; Quinone; Water; α-Ketoisovaleric acid

Pathway: L-Alanine Metabolism (SMP0517861)